7,8-dihydroneopterin triphosphate biosynthesis in Micromonospora chaiyaphumensis

Class: Cofactor biosynthesis. Proteins placed by automatic annotation (unreviewed entries).

Sub-pathway: 7,8-dihydroneopterin triphosphate from GTP
Step 1 of 1: GTP cyclohydrolase I (EC 3.5.4.16). Genes: folE (GA0070214_10150, A0A1C4TWF6), folE (GA0070214_108115, A0A1C4YEP2)
  GTP + H2O = 7,8-dihydroneopterin 3'-triphosphate + formate + H(+) [RHEA:17473]
